Pyrimidine salvage in Candidatus Accumulibacter similis

Genome GCA_013347225.1 (Betaproteobacteria); 3 of 11 orthologous groups present.

- SsnA, Cytosine deaminase (COG0402; EC 3.5.4.1): HT579_19540 (QKS30918.1, 441 aa)
  cytosine + H2O + H(+) = uracil + NH4(+)
- PyrR, Uracil phosphoribosyltransferase (COG2065; EC 2.4.2.9): HT579_11125 (QKS29410.1, 183 aa), HT579_17580 (QKS30566.1, 174 aa)
  UMP + diphosphate = 5-phospho-alpha-D-ribose 1-diphosphate + uracil
- NrdA, Ribonucleotide reductase alpha subunit (COG0209; EC 1.17.4.1): HT579_05015 (QKS28350.1, 961 aa)
  a 2'-deoxyribonucleoside 5'-diphosphate + [thioredoxin]-disulfide + H2O = a ribonucleoside 5'-diphosphate + [thioredoxin]-dithiol
Not found in this genome: Cdd (COG0295), Upp (COG0035), Udk (COG0572), DeoA (COG0213), NrdB (COG0208), Tdk (COG1435), Udp (COG2820), URH1 (COG1957)
